A KEGG organism pathway
Organism: Gordonia amicalis (Prokaryotes > Bacteria > Actinomycetota > Gordonia)
The steps and any description are KEGG's general ones. This genome's genes are matched to them by orthology.

## Reaction sequence 1
1) Cob(II)yrinate a,c diamide => Adenosyl cobyrinate a,c diamide. 2 ATP + 2 Cob(II)yrinate a,c diamide + [Reduced NADPH---hemoprotein reductase] <=> 2 Triphosphate + 2 Adenosyl cobyrinate a,c diamide + [Oxidized NADPH---hemoprotein reductase] (R12184, EC 2.5.1.17). Catalysed by cob(I)alamin adenosyltransferase: IHQ52_12320; cob(I)alamin adenosyltransferase: cobO (IHQ52_17215).
2) Adenosyl cobyrinate a,c diamide => Adenosyl cobyrinate hexaamide. Adenosyl cobyrinate a,c diamide + 4 L-Glutamine + 4 ATP + 4 H2O <=> Adenosyl cobyrinate hexaamide + 4 L-Glutamate + 4 Orthophosphate + 4 ADP (R05225, EC 6.3.5.10). Catalysed by adenosylcobyric acid synthase: IHQ52_17250.
3) Adenosyl cobyrinate hexaamide => Adenosyl cobinamide. ATP + Adenosyl cobyrinate hexaamide + (R)-1-Aminopropan-2-ol <=> ADP + Orthophosphate + Adenosyl cobinamide (R07302, EC 6.3.1.10). Catalysed by adenosylcobinamide-phosphate synthase: IHQ52_18780.
4) Adenosyl cobinamide => Adenosyl cobinamide phosphate. Adenosyl cobinamide + ATP <=> Adenosyl cobinamide phosphate + ADP (R05221, EC 2.7.1.156). Catalysed by adenosylcobinamide kinase / adenosylcobinamide-phosphate guanylyltransferase: IHQ52_08305. Alternatively: Adenosyl cobinamide + GTP <=> Adenosyl cobinamide phosphate + GDP (R06558, EC 2.7.1.156). Catalysed by adenosylcobinamide kinase / adenosylcobinamide-phosphate guanylyltransferase: IHQ52_08305.
* Alternative to steps 3-4: Adenosyl cobyrinate hexaamide => Adenosyl cobinamide phosphate. Adenosyl cobyrinate hexaamide + D-1-Aminopropan-2-ol O-phosphate + ATP <=> Adenosyl cobinamide phosphate + ADP + Orthophosphate (R06529, EC 6.3.1.10). Catalysed by adenosylcobinamide-phosphate synthase: IHQ52_18780.
5) Adenosyl cobinamide phosphate => Adenosine-GDP-cobinamide. Adenosyl cobinamide phosphate + GTP <=> Adenosine-GDP-cobinamide + Diphosphate (R05222, EC 2.7.7.62). Catalysed by adenosylcobinamide kinase / adenosylcobinamide-phosphate guanylyltransferase: IHQ52_08305.
6) New starting compound: Dimethylbenzimidazole => N1-(5-Phospho-alpha-D-ribosyl)-5,6-dimethylbenzimidazole. Nicotinate D-ribonucleotide + Dimethylbenzimidazole <=> Nicotinate + N1-(5-Phospho-alpha-D-ribosyl)-5,6-dimethylbenzimidazole + H+ (R04148, EC 2.4.2.21). Catalysed by nicotinate-nucleotide--dimethylbenzimidazole phosphoribosyltransferase: cobT (IHQ52_18630).
7) N1-(5-Phospho-alpha-D-ribosyl)-5,6-dimethylbenzimidazole => alpha-Ribazole. N1-(5-Phospho-alpha-D-ribosyl)-5,6-dimethylbenzimidazole + H2O <=> alpha-Ribazole + Orthophosphate (R04594, EC 3.1.3.73). Catalysed by alpha-ribazole phosphatase: IHQ52_18740.
8) Adenosine-GDP-cobinamide + alpha-Ribazole => Cobamide coenzyme. Cobamide coenzyme + GMP <=> Adenosine-GDP-cobinamide + alpha-Ribazole (R05223, EC 2.7.8.26). Catalysed by adenosylcobinamide-GDP ribazoletransferase: IHQ52_18635.

## Reaction sequence 2
1) L-Glutamyl-tRNA(Glu) => (S)-4-Amino-5-oxopentanoate. L-Glutamyl-tRNA(Glu) + NADPH + H+ <=> (S)-4-Amino-5-oxopentanoate + tRNA(Glu) + NADP+ (R04109, EC 1.2.1.70). Catalysed by glutamyl-tRNA reductase: IHQ52_07400.
2) (S)-4-Amino-5-oxopentanoate => 5-Aminolevulinate. 5-Aminolevulinate <=> (S)-4-Amino-5-oxopentanoate (R02272, EC 5.4.3.8). Catalysed by glutamate-1-semialdehyde 2,1-aminomutase: hemL (IHQ52_07905), IHQ52_16500.
3) 5-Aminolevulinate => Porphobilinogen. 2 5-Aminolevulinate <=> Porphobilinogen + 2 H2O (R00036, EC 4.2.1.24). Catalysed by porphobilinogen synthase: hemB (IHQ52_07415).
4) Porphobilinogen => Hydroxymethylbilane. 4 Porphobilinogen + H2O <=> Hydroxymethylbilane + 4 Ammonia (R00084, EC 2.5.1.61). Catalysed by hydroxymethylbilane synthase: hemC (IHQ52_07405).
5) Hydroxymethylbilane => Uroporphyrinogen III. Hydroxymethylbilane <=> Uroporphyrinogen III + H2O (R03165, EC 4.2.1.75). Catalysed by uroporphyrinogen-III synthase: IHQ52_20925; uroporphyrinogen III methyltransferase / synthase: IHQ52_07410.
6) Uroporphyrinogen III => Coproporphyrinogen III. Uroporphyrinogen III <=> Coproporphyrinogen III + 4 CO2 (R03197, EC 4.1.1.37). Catalysed by uroporphyrinogen decarboxylase: hemE (IHQ52_16625).
7) Coproporphyrinogen III => Coproporphyrin III. Coproporphyrinogen III + 3 Oxygen <=> Coproporphyrin III + 3 Hydrogen peroxide (R04178, EC 1.3.3.15). Catalysed by protoporphyrinogen/coproporphyrinogen III oxidase: IHQ52_16620.
8) Coproporphyrin III => Fe-coproporphyrin III. Fe-coproporphyrin III + 2 H+ <=> Coproporphyrin III + Fe2+ (R11329, EC 4.99.1.9). Catalysed by protoporphyrin/coproporphyrin ferrochelatase: IHQ52_15770.
9) Fe-coproporphyrin III => Heme. Fe-coproporphyrin III + 2 Hydrogen peroxide <=> Heme + 2 CO2 + 4 H2O (R11522, EC 1.3.98.5). Catalysed by hydrogen peroxide-dependent heme synthase: IHQ52_16615.

## Reaction sequence 3
1) L-Glutamyl-tRNA(Glu) => (S)-4-Amino-5-oxopentanoate. Reaction R04109 (IHQ52_07400), as in step 1 of reaction sequence 2.
2) (S)-4-Amino-5-oxopentanoate => 5-Aminolevulinate. Reaction R02272 (hemL, IHQ52_16500), as in step 2 of reaction sequence 2.
3) 5-Aminolevulinate => Porphobilinogen. Reaction R00036 (hemB), as in step 3 of reaction sequence 2.
4) Porphobilinogen => Hydroxymethylbilane. Reaction R00084 (hemC), as in step 4 of reaction sequence 2.
5) Hydroxymethylbilane => Uroporphyrinogen III. Reaction R03165 (IHQ52_20925, IHQ52_07410), as in step 5 of reaction sequence 2.
6) Uroporphyrinogen III => Precorrin 2. 2 S-Adenosyl-L-methionine + Uroporphyrinogen III <=> 2 S-Adenosyl-L-homocysteine + Precorrin 2 (R03194, EC 2.1.1.107). Catalysed by uroporphyrin-III C-methyltransferase / precorrin-2 dehydrogenase / sirohydrochlorin ferrochelatase: cobA (IHQ52_17185); uroporphyrinogen III methyltransferase / synthase: IHQ52_07410.
7) Precorrin 2 => Sirohydrochlorin. Precorrin 2 + NAD+ <=> Sirohydrochlorin + NADH + H+ (R03947, EC 1.3.1.76). Catalysed by uroporphyrin-III C-methyltransferase / precorrin-2 dehydrogenase / sirohydrochlorin ferrochelatase: cobA.
8) Sirohydrochlorin => Siroheme. Siroheme + 2 H+ <=> Fe2+ + Sirohydrochlorin (R02864, EC 4.99.1.4). Catalysed by uroporphyrin-III C-methyltransferase / precorrin-2 dehydrogenase / sirohydrochlorin ferrochelatase: cobA.

## Reaction sequence 4
1) Uroporphyrinogen III => Precorrin 2. Reaction R03194 (cobA, IHQ52_07410), as in step 6 of reaction sequence 3.
2) Precorrin 2 => Precorrin 3A. S-Adenosyl-L-methionine + Precorrin 2 <=> S-Adenosyl-L-homocysteine + Precorrin 3A + H+ (R03948, EC 2.1.1.130). Catalysed by precorrin-2 C20-methyltransferase / precorrin-3B C17-methyltransferase: cobJ (IHQ52_15435).
3) Precorrin 3A => Precorrin 3B. Precorrin 3A + Oxygen + NADH + H+ <=> Precorrin 3B + NAD+ + H2O (R05217, EC 1.14.13.83). Catalysed by precorrin-3B synthase: IHQ52_15425.
4) Precorrin 3B => Precorrin 4. S-Adenosyl-L-methionine + Precorrin 3B <=> S-Adenosyl-L-homocysteine + Precorrin 4 (R05180, EC 2.1.1.131). Catalysed by precorrin-2 C20-methyltransferase / precorrin-3B C17-methyltransferase: cobJ.
5) Precorrin 4 => Precorrin 5. S-Adenosyl-L-methionine + Precorrin 4 <=> S-Adenosyl-L-homocysteine + Precorrin 5 (R05181, EC 2.1.1.133). Catalysed by precorrin-4/cobalt-precorrin-4 C11-methyltransferase: cobM (IHQ52_15445).
6) Precorrin 5 => Precorrin 6X. Precorrin 6X + Acetate + S-Adenosyl-L-homocysteine <=> Precorrin 5 + S-Adenosyl-L-methionine + H2O (R05219, EC 2.1.1.152). Catalysed by precorrin-6A synthase: cobF (IHQ52_09465).
7) Precorrin 6X => Precorrin 6Y. Precorrin 6Y + NADP+ <=> Precorrin 6X + NADPH + H+ (R05150, EC 1.3.1.54). Catalysed by precorrin-6A/cobalt-precorrin-6A reductase: IHQ52_15440.
8) Precorrin 6Y => Precorrin 8X. 2 S-Adenosyl-L-methionine + Precorrin 6Y <=> 2 S-Adenosyl-L-homocysteine + Precorrin 8X + CO2 (R05149, EC 2.1.1.132). Catalysed by precorrin-6B C5,15-methyltransferase / cobalt-precorrin-6B C5,C15-methyltransferase: IHQ52_15450.
9) Precorrin 8X <=> Hydrogenobyrinate (R05177, EC 5.4.99.61). Catalysed by precorrin-8X/cobalt-precorrin-8 methylmutase: IHQ52_15430.
10) Hydrogenobyrinate => Hydrogenobyrinate a,c diamide. Hydrogenobyrinate + 2 L-Glutamine + 2 ATP + 2 H2O <=> Hydrogenobyrinate a,c diamide + 2 Orthophosphate + 2 L-Glutamate + 2 ADP (R05224, EC 6.3.5.9). Catalysed by cobyrinic acid a,c-diamide synthase: IHQ52_17210.
11) Hydrogenobyrinate a,c diamide => Cob(II)yrinate a,c diamide. Hydrogenobyrinate a,c diamide + Cobalt ion + ATP + H2O <=> Cob(II)yrinate a,c diamide + Orthophosphate + ADP + H+ (R05227, EC 6.6.1.2). Catalysed by cobaltochelatase CobN: cobN (IHQ52_15420).

## Reaction sequence 5 (genes listed for only part of it)
1) L-Glutamate => L-Glutamyl-tRNA(Glu). tRNA(Glu) + L-Glutamate + ATP <=> L-Glutamyl-tRNA(Glu) + Diphosphate + AMP (R05578, EC 6.1.1.17). Catalysed by glutamyl-tRNA synthetase: gluQRS (IHQ52_02660), gltX (IHQ52_19570).
2) L-Glutamyl-tRNA(Glu) => (S)-4-Amino-5-oxopentanoate. Reaction R04109 (IHQ52_07400), as in step 1 of reaction sequence 2.
3) (S)-4-Amino-5-oxopentanoate => 5-Aminolevulinate. Reaction R02272 (hemL, IHQ52_16500), as in step 2 of reaction sequence 2.
4) 5-Aminolevulinate => Porphobilinogen. Reaction R00036 (hemB), as in step 3 of reaction sequence 2.
5) Porphobilinogen => Hydroxymethylbilane. Reaction R00084 (hemC), as in step 4 of reaction sequence 2.
6) Hydroxymethylbilane => Uroporphyrinogen III. Reaction R03165 (IHQ52_20925, IHQ52_07410), as in step 5 of reaction sequence 2.
7) Uroporphyrinogen III => Coproporphyrinogen III. Reaction R03197 (hemE), as in step 6 of reaction sequence 2.
8) Coproporphyrinogen III => Protoporphyrinogen IX. Reaction R03220 or R06895. No gene is listed for this step.
9) Protoporphyrinogen IX => Protoporphyrin. Protoporphyrinogen IX + 3 Oxygen <=> Protoporphyrin + 3 Hydrogen peroxide (R03222, EC 1.3.3.4). Catalysed by protoporphyrinogen/coproporphyrinogen III oxidase: IHQ52_16620. Alternatively: Protoporphyrinogen IX + 3 Quinone <=> Protoporphyrin + 3 Hydroquinone (R09489, EC 1.3.5.3). Catalysed by menaquinone-dependent protoporphyrinogen oxidase: IHQ52_08560.
10) Protoporphyrin => Heme. Protoporphyrin + Fe2+ <=> Heme + 2 H+ (R00310, EC 4.98.1.1). Catalysed by protoporphyrin/coproporphyrin ferrochelatase: IHQ52_15770.

## Further reactions
* Cobalt-sirohydrochlorin => Cobalt-factor III. Cobalt-sirohydrochlorin + S-Adenosyl-L-methionine <=> Cobalt-factor III + S-Adenosyl-L-homocysteine (R05808, EC 2.1.1.151). Catalysed by precorrin-2 C20-methyltransferase / precorrin-3B C17-methyltransferase: cobJ.
* Cobalt-precorrin 4 => Cobalt-precorrin 5A. Cobalt-precorrin 4 + S-Adenosyl-L-methionine <=> Cobalt-precorrin 5A + S-Adenosyl-L-homocysteine (R05810, EC 2.1.1.271). Catalysed by precorrin-4/cobalt-precorrin-4 C11-methyltransferase: cobM.
* Cobalt-precorrin 6 => Cobalt-dihydro-precorrin 6. Cobalt-precorrin 6 + NADH + H+ <=> Cobalt-dihydro-precorrin 6 + NAD+ (R05812, EC 1.3.1.106). Catalysed by precorrin-6A/cobalt-precorrin-6A reductase: IHQ52_15440.
* Cobalt-dihydro-precorrin 6 => Cobalt-precorrin 7. Cobalt-dihydro-precorrin 6 + S-Adenosyl-L-methionine <=> Cobalt-precorrin 7 + S-Adenosyl-L-homocysteine + CO2 (R07774, EC 2.1.1.196). Catalysed by precorrin-6B C5,15-methyltransferase / cobalt-precorrin-6B C5,C15-methyltransferase: IHQ52_15450.
* Cobalt-precorrin 7 => Cobalt-precorrin 8. Cobalt-precorrin 7 + S-Adenosyl-L-methionine <=> Cobalt-precorrin 8 + S-Adenosyl-L-homocysteine (R07775, EC 2.1.1.289). Catalysed by precorrin-6B C5,15-methyltransferase / cobalt-precorrin-6B C5,C15-methyltransferase: IHQ52_15450.
* Cobalt-precorrin 8 <=> Cobyrinate (R05814, EC 5.4.99.60). Catalysed by precorrin-8X/cobalt-precorrin-8 methylmutase: IHQ52_15430.
* Cobyrinate => Cob(II)yrinate a,c diamide. Cobyrinate + 2 L-Glutamine + 2 ATP + 2 H2O <=> Cob(II)yrinate a,c diamide + 2 L-Glutamate + 2 ADP + 2 Orthophosphate (R05815, EC 6.3.5.11). Catalysed by cobyrinic acid a,c-diamide synthase: IHQ52_17210.
* Cob(I)yrinate a,c diamide => Adenosyl cobyrinate a,c diamide. Cob(I)yrinate a,c diamide + ATP <=> Adenosyl cobyrinate a,c diamide + Triphosphate (R05220, EC 2.5.1.17). Catalysed by cob(I)alamin adenosyltransferase: IHQ52_12320; cob(I)alamin adenosyltransferase: cobO.
* Uroporphyrinogen I => Coproporphyrinogen I. Uroporphyrinogen I <=> Coproporphyrinogen I + 4 CO2 (R04972, EC 4.1.1.37). Catalysed by uroporphyrinogen decarboxylase: hemE.
* Protoporphyrin => Magnesium protoporphyrin. ATP + Protoporphyrin + Magnesium cation + H2O <=> ADP + Orthophosphate + Magnesium protoporphyrin + 2 H+ (R03877, EC 6.6.1.1). Catalysed by magnesium chelatase subunit D: IHQ52_17220; magnesium chelatase subunit I: IHQ52_09775.
* Fe2+ => Fe3+. Oxygen + 4 Fe2+ + 4 H+ <=> 4 Fe3+ + 2 H2O (R00078, EC 1.16.3.1). Catalysed by bacterioferritin: bfr (IHQ52_11470); bacterioferritin B: IHQ52_03465.
* Biliverdin => Bilirubin. Bilirubin + Oxidised coenzyme F420-(gamma-Glu)n <=> Biliverdin + Reduced coenzyme F420-(gamma-Glu)n (R12481, EC 1.3.98.-). Catalysed by F420H(2)-dependent biliverdin reductase: IHQ52_15460.
* Heme => Heme O. Heme + H2O + trans,trans-Farnesyl diphosphate <=> Heme O + Diphosphate (R07411, EC 2.5.1.141). Catalysed by heme o synthase: IHQ52_15945.
* Heme O => Heme A. Heme O + H2O + 2 Acceptor <=> Heme A + 2 Reduced acceptor (R07412, EC 1.17.99.9). Catalysed by heme a synthase: IHQ52_15930.
* Heme => Biliverdin + Fe2+. Heme + 6 Reduced ferredoxin + 3 Oxygen + 6 H+ <=> Biliverdin + Fe2+ + CO + 6 Oxidized ferredoxin + 3 H2O (R11579, EC 1.14.15.20). Catalysed by heme oxygenase (biliverdin-producing, ferredoxin): IHQ52_18695.
* Cob(I)alamin => Cobamide coenzyme. ATP + Cob(I)alamin <=> Triphosphate + Cobamide coenzyme (R01492, EC 2.5.1.17). Catalysed by cob(I)alamin adenosyltransferase: IHQ52_12320; cob(I)alamin adenosyltransferase: cobO.
* Cobinamide => Adenosyl cobinamide. ATP + Cobinamide <=> Triphosphate + Adenosyl cobinamide (R07268, EC 2.5.1.17). Catalysed by cob(I)alamin adenosyltransferase: IHQ52_12320; cob(I)alamin adenosyltransferase: cobO.

## Other genes on the map
* [EC:6.6.1.1]

Name of this pathway: Porphyrin metabolism - Gordonia amicalis
KEGG pathway gami00860
Class: Metabolism > Metabolism of cofactors and vitamins

## Modules complete in this genome
* Cobalamin biosynthesis, cobyrinate a,c-diamide => cobalamin (M00122)
* Siroheme biosynthesis, glutamyl-tRNA => siroheme (M00846)
* Heme biosynthesis, bacteria, glutamyl-tRNA => coproporphyrin III => heme (M00926)
